Organism: Psittacicella gerlachiana. Proteins placed by automatic annotation (unreviewed entries).

Sub-pathway: phenylpyruvate from prephenate
Step 1 of 1: prephenate dehydratase (EC 4.2.1.51); chorismate mutase (EC 5.4.99.5). Genes: CKF59_01285 (A0A3A1YPB3)
  prephenate + H(+) = 3-phenylpyruvate + CO2 + H2O [RHEA:21648]
  chorismate = prephenate [RHEA:13897]

Pathway: L-phenylalanine biosynthesis (amino-acid biosynthesis) in Psittacicella gerlachiana.
